Carbohydrate-active enzymes of one genome, by CAZy family (locus or protein name [GenBank protein]).
Glycoside Hydrolases (GH) in 91 proteins; GlycosylTransferases (GT) in 74 proteins; Carbohydrate Esterases (CE) in 2 proteins; Auxiliary Activitys (AA) in 16 proteins; Carbohydrate-Binding Modules (CBM) in 10 proteins

GH2 (1): LODBEIA_P09870 [CAK9436429.1]
GH3 (2): LODBEIA_P19470 [CAK9437569.1]; LODBEIA_P10360 [CAK9436478.1]
GH5 (5): LODBEIA_P29120 [CAK9438688.1]; LODBEIA_P28180 [CAK9438594.1]; LODBEIA_P12810 [CAK9436759.1]; LODBEIA_P53650 [CAK9441497.1]; LODBEIA_P25080 [CAK9438278.1]
GH13 (2): LODBEIA_P30470 [CAK9438823.1]; LODBEIA_P36680 (fragment) [CAK9439568.1]
GH13+GH133 (1): LODBEIA_P52380 [CAK9441370.1]
GH15 (1): LODBEIA_P23320 (fragment) [CAK9437954.1]
GH16 (14): LODBEIA_P47690 [CAK9440900.1]; LODBEIA_P34050 [CAK9439181.1]; LODBEIA_P11360 [CAK9436612.1]; LODBEIA_P48890 [CAK9441020.1]; LODBEIA_P34060 [CAK9439182.1]; LODBEIA_P00320 [CAK9435305.1]; LODBEIA_P47060 [CAK9440733.1]; LODBEIA_P20880 [CAK9437710.1]; LODBEIA_P57300 [CAK9441862.1]; LODBEIA_P54280 [CAK9441560.1]; LODBEIA_P35710 [CAK9439462.1]; LODBEIA_P38960 [CAK9439796.1]; LODBEIA_P31090 [CAK9438885.1]; LODBEIA_P11990 [CAK9436677.1]
GH17 (5): LODBEIA_P37990 [CAK9439699.1]; LODBEIA_P28010 [CAK9438577.1]; LODBEIA_P50300 [CAK9441161.1]; LODBEIA_P55190 [CAK9441651.1]; LODBEIA_P51860 [CAK9441317.1]
GH18 (7): LODBEIA_P44460 (fragment) [CAK9440346.1]; LODBEIA_P55380 [CAK9441670.1]; LODBEIA_P10880 [CAK9436530.1]; LODBEIA_P10860 [CAK9436528.1]; LODBEIA_P55370 [CAK9441669.1]; LODBEIA_P19830 [CAK9437605.1]; LODBEIA_P10850 [CAK9436527.1]
GH20 (10): LODBEIA_P33880 [CAK9439164.1]; LODBEIA_P39230 [CAK9439823.1]; LODBEIA_P47330 [CAK9440786.1]; LODBEIA_P11630 [CAK9436639.1]; LODBEIA_P47420 [CAK9440873.1]; LODBEIA_P11720 [CAK9436650.1]; LODBEIA_P30820 [CAK9438858.1]; LODBEIA_P57570 [CAK9441889.1]; LODBEIA_P00050 [CAK9435278.1]; LODBEIA_P21150 [CAK9437737.1]
GH31 (9): LODBEIA_P39140 [CAK9439814.1]; LODBEIA_P47240 [CAK9440769.1]; LODBEIA_P30910 [CAK9438867.1]; LODBEIA_P11810 [CAK9436659.1]; LODBEIA_P47510 [CAK9440882.1]; LODBEIA_P11540 [CAK9436630.1]; LODBEIA_P21060 [CAK9437728.1]; LODBEIA_P00140 [CAK9435287.1]; LODBEIA_P57480 [CAK9441880.1]
GH37 (1): LODBEIA_P06260 [CAK9436068.1]
GH38 (1): LODBEIA_P39890 [CAK9439889.1]
GH47 (2): LODBEIA_P30650 [CAK9438841.1]; LODBEIA_P45990 (fragment) [CAK9440524.1]
GH63 (1): LODBEIA_P51580 [CAK9441289.1]
GH65 (1): LODBEIA_P03070 [CAK9435580.1]
GH72 (2): LODBEIA_P53840 [CAK9441516.1]; LODBEIA_P49500 [CAK9441081.1]
GH72+CBM43 (3): LODBEIA_P52150 [CAK9441346.1]; LODBEIA_P29500 [CAK9438726.1]; LODBEIA_P27850 [CAK9438561.1]
GH76 (4): LODBEIA_P44980 [CAK9440398.1]; LODBEIA_P44740 [CAK9440374.1]; LODBEIA_P45400 [CAK9440440.1]; LODBEIA_P34440 [CAK9439220.1]
GH81 (2): LODBEIA_P42400 [CAK9440140.1]; LODBEIA_P28370 [CAK9438613.1]
GH92 (2): LODBEIA_P17320 [CAK9437354.1]; LODBEIA_P17310 [CAK9437353.1]
GH125 (1): LODBEIA_P58060 [CAK9442002.1]
GH130 (1): LODBEIA_P17020 [CAK9437324.1]
GH132 (3): LODBEIA_P14780 [CAK9437003.1]; LODBEIA_P35450 [CAK9439411.1]; LODBEIA_P43010 [CAK9440201.1]
GHnc (7): LODBEIA_P28810 [CAK9438657.1]; LODBEIA_P38050 [CAK9439705.1]; LODBEIA_P15240 [CAK9437089.1]; LODBEIA_P53180 [CAK9441450.1]; LODBEIA_P44990 [CAK9440399.1]; LODBEIA_P38040 [CAK9439704.1]; LODBEIA_P23940 [CAK9438055.1]
GT1 (3): LODBEIA_P38280 (fragment) [CAK9439728.1]; LODBEIA_P30430 [CAK9438819.1]; LODBEIA_P10090 [CAK9436451.1]
GT2 (6): LODBEIA_P07930 [CAK9436235.1]; LODBEIA_P05720 [CAK9435981.1]; LODBEIA_P22210 [CAK9437843.1]; LODBEIA_P09970 [CAK9436439.1]; LODBEIA_P18840 [CAK9437506.1]; LODBEIA_P59230 [CAK9442180.1]
GT3 (1): LODBEIA_P06000 [CAK9436037.1]
GT4 (3): LODBEIA_P41480 [CAK9440048.1]; LODBEIA_P41550 [CAK9440055.1]; LODBEIA_P15560 [CAK9437153.1]
GT8 (3): LODBEIA_P29990 [CAK9438775.1]; LODBEIA_P01550 [CAK9435428.1]; LODBEIA_P34730 [CAK9439268.1]
GT15 (6): LODBEIA_P21890 [CAK9437811.1]; LODBEIA_P21900 [CAK9437812.1]; LODBEIA_P27170 [CAK9438493.1]; LODBEIA_P14700 [CAK9436987.1]; LODBEIA_P14630 [CAK9436973.1]; LODBEIA_P24610 [CAK9438184.1]
GT20 (3): LODBEIA_P38410 [CAK9439741.1]; LODBEIA_P28620 [CAK9438638.1]; LODBEIA_P16990 [CAK9437321.1]
GT21 (1): LODBEIA_P50050 [CAK9441136.1]
GT22 (4): LODBEIA_P61290 [CAK9442386.1]; LODBEIA_P55360 [CAK9441668.1]; LODBEIA_P46300 [CAK9440585.1]; LODBEIA_P05550 [CAK9435947.1]
GT24 (1): LODBEIA_P24170 [CAK9438099.1]
GT32 (3): LODBEIA_P34410 [CAK9439217.1]; LODBEIA_P34220 [CAK9439198.1]; LODBEIA_P42620 [CAK9440162.1]
GT33 (1): LODBEIA_P51500 [CAK9441281.1]
GT34 (2): LODBEIA_P49790 [CAK9441110.1]; LODBEIA_P27890 [CAK9438565.1]
GT35 (1): LODBEIA_P58750 [CAK9442132.1]
GT39 (4): LODBEIA_P61110 [CAK9442368.1]; LODBEIA_P52540 [CAK9441386.1]; LODBEIA_P25550 [CAK9438331.1]; LODBEIA_P19140 [CAK9437536.1]
GT48 (3): LODBEIA_P27910 [CAK9438567.1]; LODBEIA_P05650 [CAK9435967.1]; LODBEIA_P29480 [CAK9438724.1]
GT50 (1): LODBEIA_P48720 [CAK9441003.1]
GT57 (2): LODBEIA_P33580 [CAK9439134.1]; LODBEIA_P16750 [CAK9437297.1]
GT58 (1): LODBEIA_P41640 [CAK9440064.1]
GT59 (1): LODBEIA_P33460 [CAK9439122.1]
GT62 (4): LODBEIA_P32500 [CAK9439026.1]; LODBEIA_P35790 [CAK9439478.1]; LODBEIA_P33650 [CAK9439141.1]; LODBEIA_P40740 [CAK9439974.1]
GT66 (1): LODBEIA_P01910 [CAK9435464.1]
GT71 (10): LODBEIA_P05370 [CAK9435913.1]; LODBEIA_P53260 [CAK9441458.1]; LODBEIA_P14110 [CAK9436889.1]; LODBEIA_P53270 [CAK9441459.1]; LODBEIA_P53280 [CAK9441460.1]; LODBEIA_P16450 [CAK9437267.1]; LODBEIA_P44680 [CAK9440368.1]; LODBEIA_P61010 [CAK9442358.1]; LODBEIA_P26320 [CAK9438408.1]; LODBEIA_P15110 [CAK9437066.1]
GT76 (1): LODBEIA_P27410 [CAK9438517.1]
GT91 (8): LODBEIA_P41300 (fragment) [CAK9440030.1]; LODBEIA_P44520 [CAK9440352.1]; LODBEIA_P41310 [CAK9440031.1]; LODBEIA_P05990 [CAK9436035.1]; LODBEIA_P41290 (fragment) [CAK9440029.1]; LODBEIA_P21810 [CAK9437803.1]; LODBEIA_P23280 [CAK9437950.1]; LODBEIA_P44510 [CAK9440351.1]
CE4 (1): LODBEIA_P10530 [CAK9436495.1]
CE9 (1): LODBEIA_P12540 [CAK9436732.1]
AA1 (11): LODBEIA_P38970 [CAK9439797.1]; LODBEIA_P11370 [CAK9436613.1]; LODBEIA_P47070 [CAK9440735.1]; LODBEIA_P47680 [CAK9440899.1]; LODBEIA_P43310 [CAK9440231.1]; LODBEIA_P00310 [CAK9435304.1]; LODBEIA_P57310 [CAK9441863.1]; LODBEIA_P11980 [CAK9436676.1]; LODBEIA_P31080 [CAK9438884.1]; LODBEIA_P20890 [CAK9437711.1]; LODBEIA_P43300 (fragment) [CAK9440230.1]
AA2 (2): LODBEIA_P23510 [CAK9437973.1]; LODBEIA_P53940 [CAK9441526.1]
AA6 (3): LODBEIA_P15980 [CAK9437220.1]; LODBEIA_P15970 [CAK9437219.1]; LODBEIA_P36560 [CAK9439556.1]
CBM18+GH16 (1): LODBEIA_P21990 [CAK9437821.1]
CBM21 (2): LODBEIA_P58290 [CAK9442048.1]; LODBEIA_P30170 [CAK9438793.1]
CBM48 (3): LODBEIA_P13610 [CAK9436839.1]; LODBEIA_P36100 [CAK9439510.1]; LODBEIA_P12940 [CAK9436772.1]
CBM48+GH13 (1): LODBEIA_P40410 [CAK9439941.1]

This is Lodderomyces beijingensis CBS 14171.